farnesene biosynthesis

Organism: Prunus avium
Source: SweetcherryCyc enzyme list, placed on PMN pathways by enzyme name (computationally predicted pathway/genome database)

Reaction steps:
1. (2E,6E)-farnesyl diphosphate => (E,E)-α-farnesene + diphosphate (EC 4.2.3.46; RXN-8574)
   enzyme: (E,E)-alpha-farnesene synthase, encoded by PAV_SC0007253.1_G140.1.MK, PAV_SC0000736.1_G200.1.MK, PAV_SC0000736.1_G210.1.MK, PAV_SC0000736.1_G550.1.MK, PAV_SC0001545.1_G060.1.MK, PAV_SC0002360.1_G180.1.MK, PAV_SC0002360.1_G190.1.MK, PAV_SC0002360.1_G200.1.MK, PAV_SC0002360.1_G220.1.MK, PAV_SC0002360.1_G240.1.BR
2. (2E,6E)-farnesyl diphosphate => (E)-β-farnesene + diphosphate (EC 4.2.3.47; RXN-8422)
   enzyme: (E)-beta-farnesene synthase, encoded by PAV_SC0007253.1_G140.1.MK, PAV_SC0000736.1_G210.1.MK, PAV_SC0000736.1_G550.1.MK, PAV_SC0001545.1_G060.1.MK
3. (2E,6E)-farnesyl diphosphate => (Z,E)-α-farnesene + diphosphate (EC 4.2.3; RXN-8931)
   no enzyme is linked to this step in the database
   follows step 1

Genes (10): PAV_SC0007253.1_G140.1.MK, PAV_SC0000736.1_G200.1.MK, PAV_SC0000736.1_G210.1.MK, PAV_SC0000736.1_G550.1.MK, PAV_SC0001545.1_G060.1.MK, PAV_SC0002360.1_G180.1.MK, PAV_SC0002360.1_G190.1.MK, PAV_SC0002360.1_G200.1.MK, PAV_SC0002360.1_G220.1.MK, PAV_SC0002360.1_G240.1.BR

Identifier: PWY-5725
Pathway class: Generation of Precursor Metabolites and Energy; Sesquiterpenoid Biosynthesis
Linked pathways: (2E,6E)-farnesyl diphosphate -> trans, trans-farnesyl diphosphate biosynthesis
Evidence in the reference record: experimental
References: PMID 15918888

Summary (from the reference record of this pathway):
Farnesenes are a group of closely related sesquiterpenoids and occur as α- and β- isomers. The α-farnesene can exist in four isomeric forms, (E,E)-α-farnesene, (E,Z), (Z,Z), and (Z,E)-α-farnesene, of these, the most abundant one is (E,E)-alpha;-farnesene. (E,E)-α-farnesene is produced by a number of plant tissues in response to herbivory, wounding, pathogen and general defense [PMID 15896363] and it is emitted as an attractant in codling moth and is a sex pheromone in mice [PMID 1798765]. There is also evidence for differential levels of α-farnesene emissions from the flowers of various ecotypes of Arabidopsis, but it is unclear whether this is the E,E or E,Z form of the compound [PMID 15918888]. (E)-β-farnesene is regarded as an alarm pheromone of aphids and wild potato (S. barthaultii) releases this compound from its trichomes as a defense against aphids. This compound can also be detected in the set of volatiles emitted from Arabidopsis flowers [PMID 15918888]. Biosynthesis of (E,E)-α-farnesene has been extensively studied in apples as they result in a serious physiological condition called scald, affecting the commercial aspects of fruit storage and saleability [PMID 14740213]. Accumulation of (E,E)-α-farnesene is in the the epidermal and hypodermal cell layers of fruits, and high levels are reported in the epicuticular coating of scald-susceptible apples during the first weeks of storage [PMID 14740213]. Farnesenes are synthesized via the mevalonate pathway I through trans, trans-farnesyl diphosphate biosynthesis and the final rate limiting enzyme (farnesene synthase) converts (2E,6E)-farnesyl diphosphate into farnesene.
